EMBL GEMs Comamonas serinivorans DSM 26136: Aromatic Compounds Degradation, B Ketoadipate pathway
Organism: Comamonas serinivorans DSM 26136
7 reactions and 10 genes.
The model file names no subsystems; reactions are grouped by the subsystem or pathway that their identifiers have in BiGG, VMH, KEGG or MetaCyc, so a group may be only a fragment of its pathway.

1. Benzoate 1,2-dioxygenase, EC 1.14.12.10
   H+ + NADH + O2 + Benzoate → NAD+ + Cis-1,2-Dihydroxycyclohexa-3,5-diene-1-carboxylate  (cytosol)
   Genes: (WP_087279094.1 and WP_087284342.1) or (WP_087279091.1 and WP_087279094.1 and WP_087284342.1)

2. 1,2-dihydrodihydroxybenzoate dehydrogenase, EC 1.3.1.25
   NAD+ + Cis-1,2-Dihydroxycyclohexa-3,5-diene-1-carboxylate → CO2 + NADH + Catechol  (cytosol)
   Genes: WP_087284345.1

3. Catechol 1,2-dioxygenase;, EC 1.13.11.1
   O2 + Catechol → 2 H+ + Cis,cis-Muconate  (cytosol)
   Genes: WP_087279088.1

4. Muconate cycloisomerase, EC 5.5.1.1
   H+ + Cis,cis-Muconate ⇌ Mucolactone  (cytosol)
   Genes: WP_087284339.1

5. Mucolactone isomerase, EC 5.3.3.4
   Mucolactone ⇌ 5-Oxo-4,5-dihydrofuran-2-acetate  (cytosol)
   Genes: WP_087279102.1

6. 3-oxoadipate enol-lactone hydrolase, EC 3.1.1.24
   H2O + 5-Oxo-4,5-dihydrofuran-2-acetate → H+ + 3-Oxoadipate  (cytosol)
   Genes: WP_087278401.1

7. 3-oxoadipate CoA-transferase, EC 2.8.3.6
   Succinyl-CoA + 3-Oxoadipate → 3-Oxoadipyl-CoA + Succinate  (cytosol)
   Genes: WP_087278393.1 and WP_087278395.1